A KEGG organism pathway
Organism: Melaminivora jejuensis (Prokaryotes > Bacteria > Betaproteobacteria > Melaminivora)
Genes are placed on KEGG's reference pathway by orthology. The organism may not use every step.

[Reactions]
- 4-Aminobutanoate <=> Succinate semialdehyde. 4-Aminobutanoate + 2-Oxoglutarate <=> Succinate semialdehyde + L-Glutamate (R01648, EC 2.6.1.19). Catalysed by 5-aminovalerate/4-aminobutyrate aminotransferase: gabT (LVC68_08750).
- Succinate semialdehyde => Succinate. Succinate semialdehyde + NAD+ + H2O <=> Succinate + NADH + H+ (R00713, EC 1.2.1.16). Catalysed by succinate-semialdehyde dehydrogenase / glutarate-semialdehyde dehydrogenase: LVC68_04960, LVC68_08775.
- Succinate semialdehyde => Succinate. Succinate semialdehyde + NADP+ + H2O <=> Succinate + NADPH + H+ (R00714, EC 1.2.1.16, 1.2.1.79). Catalysed by succinate-semialdehyde dehydrogenase / glutarate-semialdehyde dehydrogenase: LVC68_04960, LVC68_08775.
- L-Glutamate <=> Ammonia + 2-Oxoglutarate. L-Glutamate + NAD+ + H2O <=> 2-Oxoglutarate + Ammonia + NADH + H+ (R00243, EC 1.4.1.3). Catalysed by glutamate dehydrogenase (NAD(P)+): LVC68_00610.
- L-Glutamate <=> Ammonia + 2-Oxoglutarate. L-Glutamate + NADP+ + H2O <=> 2-Oxoglutarate + Ammonia + NADPH + H+ (R00248, EC 1.4.1.3, 1.4.1.4). Catalysed by glutamate dehydrogenase (NAD(P)+): LVC68_00610; glutamate dehydrogenase (NADP+): gdhA (LVC68_04575).
- L-Glutamate => L-Glutamine. ATP + L-Glutamate + Ammonia <=> ADP + Orthophosphate + L-Glutamine (R00253, EC 6.3.1.2). Catalysed by glutamine synthetase: glnA (LVC68_10685).
- L-Glutamine => Ammonia + L-Glutamate. L-Glutamine + H2O <=> L-Glutamate + Ammonia (R00256, EC 6.3.5.5). Catalysed by carbamoyl-phosphate synthase large subunit: carB (LVC68_09220), LVC68_14965; carbamoyl-phosphate synthase small subunit: carA (LVC68_09225).
- L-Glutamine => Carbamoyl phosphate. 2 ATP + L-Glutamine + HCO3- + H2O <=> 2 ADP + Orthophosphate + L-Glutamate + Carbamoyl phosphate (R00575, EC 6.3.5.5). Catalysed by carbamoyl-phosphate synthase large subunit: carB, LVC68_14965; carbamoyl-phosphate synthase small subunit: carA.
- L-Glutamine => D-Glucosamine 6-phosphate. L-Glutamine + D-Fructose 6-phosphate <=> L-Glutamate + D-Glucosamine 6-phosphate (R00768, EC 2.6.1.16). Catalysed by glutamine---fructose-6-phosphate transaminase (isomerizing): glmS (LVC68_13970).
- L-Glutamine => 5-Phosphoribosylamine. 5-Phosphoribosylamine + Diphosphate + L-Glutamate <=> L-Glutamine + 5-Phospho-alpha-D-ribose 1-diphosphate + H2O (R01072, EC 2.4.2.14). Catalysed by amidophosphoribosyltransferase: purF (LVC68_09625).
- (S)-1-Pyrroline-5-carboxylate <=> L-Glutamate. (S)-1-Pyrroline-5-carboxylate + NAD+ + 2 H2O <=> L-Glutamate + NADH + H+ (R00707, EC 1.2.1.88). Catalysed by RHH-type transcriptional regulator, proline utilization regulon repressor / proline dehydrogenase / delta 1-pyrroline-5-carboxylate dehydrogenase: putA (LVC68_09915).
- (S)-1-Pyrroline-5-carboxylate <=> L-Glutamate. (S)-1-Pyrroline-5-carboxylate + NADP+ + 2 H2O <=> L-Glutamate + NADPH + H+ (R00708, EC 1.2.1.88). Catalysed by RHH-type transcriptional regulator, proline utilization regulon repressor / proline dehydrogenase / delta 1-pyrroline-5-carboxylate dehydrogenase: putA.
- L-Alanine <=> Pyruvate. L-Alanine + 2-Oxoglutarate <=> Pyruvate + L-Glutamate (R00258, EC 2.6.1.2). Catalysed by alanine-synthesizing transaminase: LVC68_11510.
- L-Aspartate => Oxaloacetate. L-Aspartate + H2O + Oxygen <=> Oxaloacetate + Ammonia + Hydrogen peroxide (R00357, EC 1.4.3.16). Catalysed by L-aspartate oxidase: nadB (LVC68_03725).
- L-Asparagine => L-Aspartate. L-Asparagine + H2O <=> L-Aspartate + Ammonia (R00485, EC 3.5.1.1). Catalysed by L-asparaginase: LVC68_10385.
- L-Aspartate => Fumarate. L-Aspartate <=> Fumarate + Ammonia (R00490, EC 4.3.1.1). Catalysed by aspartate ammonia-lyase: LVC68_06515.
- L-Aspartate => N6-(1,2-Dicarboxyethyl)-AMP. GTP + IMP + L-Aspartate <=> GDP + Orthophosphate + N6-(1,2-Dicarboxyethyl)-AMP (R01135, EC 6.3.4.4). Catalysed by adenylosuccinate synthase: LVC68_10730.
- N6-(1,2-Dicarboxyethyl)-AMP => Fumarate. N6-(1,2-Dicarboxyethyl)-AMP <=> Fumarate + AMP (R01083, EC 4.3.2.2). Catalysed by adenylosuccinate lyase: purB (LVC68_15780).
- L-Aspartate => N-Carbamoyl-L-aspartate. Carbamoyl phosphate + L-Aspartate <=> Orthophosphate + N-Carbamoyl-L-aspartate (R01397, EC 2.1.3.2). Catalysed by aspartate carbamoyltransferase catalytic subunit: LVC68_03380.
- L-Aspartate => N-(L-Arginino)succinate. ATP + L-Citrulline + L-Aspartate <=> AMP + Diphosphate + N-(L-Arginino)succinate (R01954, EC 6.3.4.5). Catalysed by argininosuccinate synthase: argG (LVC68_09660).
- N-(L-Arginino)succinate => Fumarate. N-(L-Arginino)succinate <=> Fumarate + L-Arginine (R01086, EC 4.3.2.1). Catalysed by argininosuccinate lyase: argH (LVC68_05715).

The pathway described above: Alanine, aspartate and glutamate metabolism - Melaminivora jejuensis
KEGG pathway mje00250
Class: Metabolism > Amino acid metabolism
